Organism: Arabidopsis thaliana
Source: PlantRegMap

Targets with a motif in open or footprinted chromatin (643):
ABCG42, ABCI12, ACA1, ACLA-1, ACLA-3, ACO2, ADR1-L1, AER, ALF5, ALG10, AMT1;1, AMT1;3, AMY2, APRL5, ARF1, ARFD1A, AT1G02360, AT1G02405, AT1G02410, AT1G03290, AT1G05450, AT1G05575, AT1G05700, AT1G06135, AT1G07160,
AT1G07170, AT1G10340, AT1G12030, AT1G12250, AT1G12760, AT1G12990, AT1G13000, AT1G13380, AT1G13470, AT1G13550, AT1G14010, AT1G14820, AT1G15530, AT1G15790, AT1G15810, AT1G16100, AT1G16930, AT1G17850, AT1G17860, AT1G19380, AT1G19390, AT1G19430, AT1G20515, AT1G21380, AT1G21670,
AT1G22330, AT1G22550, AT1G22570, AT1G23840, AT1G25390, AT1G25460, AT1G26100, AT1G26380, AT1G26690, AT1G26773, AT1G27330, AT1G27350, AT1G28990, AT1G29179, AT1G29290, AT1G30540, AT1G30550, AT1G30680, AT1G30720, AT1G31220, AT1G33250, AT1G33610, AT1G33612, AT1G34050, AT1G34750,
AT1G44160, AT1G45015, AT1G48640, AT1G49032, AT1G50180, AT1G51850, AT1G52200, AT1G53163, AT1G53325, AT1G53330, AT1G53350, AT1G53625, AT1G53633, AT1G53635, AT1G55450, AT1G55460, AT1G55700, AT1G55830, AT1G56540, AT1G57700, AT1G59740, AT1G59910, AT1G59950, AT1G59960, AT1G59970,
AT1G60010, AT1G61400, AT1G61460, AT1G61470, AT1G63230, AT1G63740, AT1G63750, AT1G64380, AT1G65481, AT1G65483, AT1G65486, AT1G66090, AT1G66780, AT1G67310, AT1G68470, AT1G68940, AT1G69030, AT1G69450, AT1G69520, AT1G69900, AT1G69980, AT1G70810, AT1G71170, AT1G71200, AT1G72060,
AT1G72200, AT1G72950, AT1G73740, AT1G76120, AT1G76970, AT1G77122, AT1G78190, AT1G78830, AT1G80450, AT2G01400, AT2G03810, AT2G04680, AT2G13665, AT2G16530, AT2G16595, AT2G17760, AT2G19060, AT2G19130, AT2G21550, AT2G21840, AT2G21850, AT2G22426, AT2G23200, AT2G23700, AT2G24130,
AT2G27590, AT2G28270, AT2G28450, AT2G28460, AT2G28960, AT2G28970, AT2G30020, AT2G30180, AT2G30840, AT2G32600, AT2G33847, AT2G33910, AT2G33950, AT2G34330, AT2G34350, AT2G36695, AT2G37820, AT2G38550, AT2G38870, AT2G39518, AT2G40113, AT2G41120, AT2G41640, AT2G41810, AT2G42060,
AT2G42770, AT2G42780, AT2G43590, AT2G44220, AT2G45500, AT2G46160, AT2G46915, AT2G47630, AT3G01730, AT3G01740, AT3G01920, AT3G03000, AT3G04721, AT3G05390, AT3G05727, AT3G06142, AT3G06880, AT3G08910, AT3G08920, AT3G09480, AT3G09490, AT3G09960, AT3G12020, AT3G12030, AT3G12040,
AT3G12650, AT3G13175, AT3G13500, AT3G13525, AT3G14140, AT3G14740, AT3G15357, AT3G18790, AT3G19790, AT3G19800, AT3G20380, AT3G22060, AT3G23175, AT3G24518, AT3G25400, AT3G26440, AT3G26910, AT3G27150, AT3G27400, AT3G27416, AT3G27420, AT3G27845, AT3G28480, AT3G29034, AT3G43890,
AT3G44400, AT3G44718, AT3G46480, AT3G47050, AT3G47543, AT3G47550, AT3G47670, AT3G48070, AT3G48570, AT3G49130, AT3G49370, AT3G49400, AT3G49410, AT3G49540, AT3G50010, AT3G50190, AT3G50210, AT3G50900, AT3G51280, AT3G51330, AT3G51360, AT3G51440, AT3G52105, AT3G52710, AT3G53770,
AT3G54680, AT3G55050, AT3G55410, AT3G55840, AT3G56410, AT3G57480, AT3G57700, AT3G57760, AT3G58600, AT3G58610, AT3G59310, AT3G59695, AT3G60180, AT3G61763, AT3G61770, AT3G62080, AT3G62120, AT3G62220, AT3G63360, AT4G00955, AT4G02200, AT4G02540, AT4G03460, AT4G08360, AT4G08960,
AT4G11630, AT4G12010, AT4G13500, AT4G13860, AT4G14805, AT4G15070, AT4G16162, AT4G16500, AT4G16563, AT4G17486, AT4G20770, AT4G22530, AT4G23515, AT4G23970, AT4G24290, AT4G26550, AT4G27480, AT4G29490, AT4G30150, AT4G32360, AT4G32680, AT4G33620, AT4G34180, AT4G36500, AT4G38820,
AT4G39560, AT5G02370, AT5G04730, AT5G05230, AT5G06190, AT5G07360, AT5G07770, AT5G08310, AT5G08450, AT5G08460, AT5G09630, AT5G10820, AT5G10830, AT5G10880, AT5G11500, AT5G11880, AT5G13030, AT5G13950, AT5G14020, AT5G15870, AT5G16170, AT5G16210, AT5G16940, AT5G17820, AT5G18360,
AT5G19230, AT5G20045, AT5G20660, AT5G23027, AT5G23340, AT5G24040, AT5G25010, AT5G25440, AT5G25450, AT5G25920, AT5G28295, AT5G36925, AT5G36930, AT5G37210, AT5G38210, AT5G38340, AT5G38610, AT5G39250, AT5G39770, AT5G39850, AT5G40540, AT5G40590, AT5G40860, AT5G41100, AT5G41170,
AT5G41920, AT5G42440, AT5G43960, AT5G44090, AT5G44585, AT5G44910, AT5G45660, AT5G46510, AT5G46780, AT5G47740, AT5G47980, AT5G48200, AT5G48770, AT5G48780, AT5G51180, AT5G51380, AT5G52815, AT5G53030, AT5G53050, AT5G53080, AT5G53940, AT5G54860, AT5G55131, AT5G55560, AT5G55600,
AT5G55610, AT5G57040, AT5G57230, AT5G58720, AT5G59270, AT5G59410, AT5G59500, AT5G59680, AT5G59700, AT5G59990, AT5G60760, AT5G61560, AT5G62150, AT5G62420, AT5G64120, AT5G64540, AT5G65490, AT5G65495, AT5G66240, ATB' GAMMA, ATL15, ATMND1, ATSAC1B, ATSYTF, BAK1,
BIA1, BPEp, CAF1b, CAM2, Cand6, CARA, CAT2, CAT8, CBL7, CER2, CERK1, CHIA, CK1, ckl4, CLL1, CM2, CML37, CNBT1, CNGC17, CNGC3, CNX5, COPT5, COX19-2, CPC, CPK6,
CRK10, CRK11, CRK26, CRK34, CSLB01, CYCD2;1, CYP704A2, CYP705A12, CYP705A22, CYP705A33, CYP705A5, CYP705A6, CYP705A8, CYP71B34, CYP81D3, CYT1, DAF1, DAR6, DFR, DL1B, EDA11, EDA3, EDA8, EER4, emb1513,
EMB2024, emb2739, EMB2744, EMB3137, EMB3144, EMB3147, EML3, ENGase85A, EP1, EP3, ERF53, ERS, ETG1, EXO70C2, EXPA8, FBH1, FBW2, FH19, FH8, FLA14, FRU, FUT10, G3Pp3, G6PD4, GAUT6,
GB1, GCS1, GER1, GER2, GLB3, GLP5, GLR2.1, GSO1, HAC4, HAE, HAG2, HAOX1, HB24, HCEF1, HCF153, HLECRK, HVA22C, I-2, IDD12, IDL1, INT4, IOS1, IPK2a, ISU1, IWS1,
JAZ12, KAC1, KAT3, KCS7, Kin3, LACS4, LECRKA4.1, LHCB3, LIL3:1, LOL2, LOV1, LPA1, LUL3, LUL4, LYK4, LYK5, LYM2, MAPKKK14, MC2, MED10A, MED6, MEE16, MEE39, MEK1, MES15,
MIR157c, MIR173, MKS1, MLO6, MMD1, MOT1, MRPL11, MS2, mtHsc70-1, MVD1, NAC062, NAK, NCS1, NFU1, NGA1, NHL3, NHO1, NiaP, NIP3;1, NIP5;1, NodGS, NPR4, NRPD2B, NUDX25, NUDX27,
OASA2, OBE1, OCT2, OPCL1, ORP3C, OTP86, P4H5, PAB2, PANK2, PDE149, PDE334, PDE337, pEARLI4, PEP7, PHF1, PIP5K3, PIRL1, PLL2, PLL3, POLA2, PP2-A3, PP2-B5, PPI2, pPLAIIIbeta, PRL,
PROPEP3, PROT2, PSF1, PSY1, PUB23, PUM6, PUP8, PYD2, RAP2.9, RBL6, RGXT2, RHS19, RLP13, RLP9, RPL12-C, RPM1, RTL1, SAE2, SAG24, SCPL19, SCRL21, SDH2-3, SDR5, SIG2, sks4,
SOG1, SPL1, SPPL4, SPT42, SRS2, STOP1, STT3A, SULTR1;1, SUMO3, SUT2, SYP42, TAS3, TO1, TOM22-V, TPR1, TT8, TTL3, TTL4, TUA4, UGT71D1, UGT72B3, UMAMIT37, UPS1, UPS5, UREG,
UVR8, VRN5, WAKL2, WAKL4, WAKL6, WAVH2, WRKY15, WRKY19, WRKY26, WRKY29, WRKY30, WRKY9, XEG113, XT2, XTH18, YSL8, ZIP2, ZIP3

Regulon: WRKY71 targets
Transcription factor gene: AT1G29860
